# COG4
Organism: Homo sapiens
Evidence: text mining, prediction, high-throughput screens or automatic expansion of pathway diagrams; not curated as such by hand
Identifier: Q9H9E3
Protein name: Conserved oligomeric Golgi complex subunit 4

Text-mined or predicted regulation:
- Transcription factors without a cited paper, each regulates transcription of COG4: CTCF, EGR1, ESR1, SPI1, STAT1 [PAZAR, DoRothEA confidence D]; ETS1 [JASPAR, PAZAR, DoRothEA confidence C]; TAF1 [ENCODE-proximal]